Pathway: Ether lipid metabolism - Citrobacter sedlakii
KEGG pathway csed00565
Organism: Citrobacter sedlakii (Prokaryotes > Bacteria > Enterobacteria > Citrobacter)
Projected from a reference pathway through KEGG orthologs, so not all of it need apply to this organism.
Class: Metabolism > Lipid metabolism

[Reactions]
- O-1-Alk-1-enyl-2-acyl-sn-glycero-3-phosphoethanolamine => 1-(1-Alkenyl)-sn-glycero-3-phosphoethanolamine. O-1-Alk-1-enyl-2-acyl-sn-glycero-3-phosphoethanolamine + H2O <=> 1-(1-Alkenyl)-sn-glycero-3-phosphoethanolamine + Carboxylate (R07379, EC 3.1.1.4). Catalysed by phospholipase A1/A2: pldA (JY391_21970).
- 1-Radyl-2-acyl-sn-glycero-3-phosphocholine => 1-Organyl-2-lyso-sn-glycero-3-phosphocholine. 1-Radyl-2-acyl-sn-glycero-3-phosphocholine + H2O <=> 1-Organyl-2-lyso-sn-glycero-3-phosphocholine + Carboxylate (R07387, EC 3.1.1.4). Catalysed by phospholipase A1/A2: pldA.
